Pyrimidine metabolism - Sphingobacterium zhuxiongii
KEGG pathway sphe00240
Organism: Sphingobacterium zhuxiongii (Prokaryotes > Bacteria > Bacteroidota > Sphingobacterium)
The steps and any description are KEGG's general ones. This genome's genes are matched to them by orthology.
Class: Metabolism > Nucleotide metabolism

[Pyrimidine ribonucleotide biosynthesis, UMP => UDP/UTP,CDP/CTP (module M00052, complete in this genome)]
Step 1: UMP <=> UDP. ATP + UMP <=> ADP + UDP (R00158, EC 2.7.4.22). Catalysed by uridylate kinase: GFH32_03350.
Step 2: UDP <=> UTP. ATP + UDP <=> ADP + UTP (R00156, EC 2.7.4.6). Catalysed by nucleoside-diphosphate kinase: GFH32_16730.
Step 3: UTP => CTP. ATP + UTP + Ammonia <=> ADP + Orthophosphate + CTP (R00571, EC 6.3.4.2). Catalysed by CTP synthase: GFH32_04200. Alternatively: ATP + UTP + L-Glutamine + H2O <=> ADP + Orthophosphate + CTP + L-Glutamate (R00573, EC 6.3.4.2). Catalysed by CTP synthase: GFH32_04200.
Step 4: CTP <=> CDP. ATP + CDP <=> ADP + CTP (R00570, EC 2.7.4.6). Catalysed by nucleoside-diphosphate kinase: GFH32_16730.

[Deoxyribonucleotide biosynthesis, ADP/GDP/CDP/UDP => dATP/dGTP/dCTP/dUTP (module M00053, complete in this genome)]
Step 1: ADP => dADP. dADP + Thioredoxin disulfide + H2O <=> Thioredoxin + ADP (R02017, EC 1.17.4.1). Catalysed by ribonucleoside-diphosphate reductase alpha chain: nrdE (GFH32_14900); ribonucleoside-diphosphate reductase beta chain: nrdF (GFH32_14905).
Step 2: dADP => dATP. ATP + dADP <=> ADP + dATP (R01137, EC 2.7.4.6). Catalysed by nucleoside-diphosphate kinase: GFH32_16730.
Step 3: New starting compound: GDP => dGDP. dGDP + Thioredoxin disulfide + H2O <=> GDP + Thioredoxin (R02019, EC 1.17.4.1). Catalysed by ribonucleoside-diphosphate reductase alpha chain: nrdE; ribonucleoside-diphosphate reductase beta chain: nrdF.
Step 4: dGDP => dGTP. ATP + dGDP <=> ADP + dGTP (R01857, EC 2.7.4.6). Catalysed by nucleoside-diphosphate kinase: GFH32_16730.
Step 5: New starting compound: CDP => dCDP. dCDP + Thioredoxin disulfide + H2O <=> Thioredoxin + CDP (R02024, EC 1.17.4.1). Catalysed by ribonucleoside-diphosphate reductase alpha chain: nrdE; ribonucleoside-diphosphate reductase beta chain: nrdF.
Step 6: dCDP <=> dCTP. ATP + dCDP <=> ADP + dCTP (R02326, EC 2.7.4.6). Catalysed by nucleoside-diphosphate kinase: GFH32_16730.
Step 7: New starting compound: UDP => dUDP. dUDP + Thioredoxin disulfide + H2O <=> Thioredoxin + UDP (R02018, EC 1.17.4.1). Catalysed by ribonucleoside-diphosphate reductase alpha chain: nrdE; ribonucleoside-diphosphate reductase beta chain: nrdF.
Step 8: dUDP <=> dUTP. ATP + dUDP <=> ADP + dUTP (R02331, EC 2.7.4.6). Catalysed by nucleoside-diphosphate kinase: GFH32_16730.

[De novo pyrimidine biosynthesis, glutamine (+ PRPP) => UMP (module M00051, partly present)]
Step 1: L-Glutamine => Carbamoyl phosphate. 2 ATP + L-Glutamine + HCO3- + H2O <=> 2 ADP + Orthophosphate + L-Glutamate + Carbamoyl phosphate (R00575, EC 6.3.5.5). Catalysed by carbamoyl-phosphate synthase large subunit: carB (GFH32_15465); carbamoyl-phosphate synthase small subunit: carA (GFH32_13380).
Step 2: Carbamoyl phosphate => N-Carbamoyl-L-aspartate. Carbamoyl phosphate + L-Aspartate <=> Orthophosphate + N-Carbamoyl-L-aspartate (R01397, EC 2.1.3.2). Catalysed by aspartate carbamoyltransferase catalytic subunit: GFH32_03770.
Step 3: N-Carbamoyl-L-aspartate <=> (S)-Dihydroorotate. (S)-Dihydroorotate + H2O <=> N-Carbamoyl-L-aspartate (R01993, EC 3.5.2.3). Catalysed by dihydroorotase: GFH32_04335, GFH32_06395.
Step 4: (S)-Dihydroorotate <=> Orotate. (S)-Dihydroorotate + Quinone <=> Orotate + Hydroquinone (R01868, EC 1.3.5.2). Catalysed by dihydroorotate dehydrogenase: GFH32_07960.
Step 5: Orotate + 5-Phospho-alpha-D-ribose 1-diphosphate <=> Orotidine 5'-phosphate. Orotidine 5'-phosphate + Diphosphate <=> Orotate + 5-Phospho-alpha-D-ribose 1-diphosphate (R01870, EC 2.4.2.10). Catalysed by orotate phosphoribosyltransferase: GFH32_06615.
Step 6: Orotidine 5'-phosphate => UMP. Orotidine 5'-phosphate <=> UMP + CO2 (R00965, EC 4.1.1.23). Catalysed by orotidine-5'-phosphate decarboxylase: pyrF (GFH32_05540).

[Pyrimidine deoxyribonucleotide biosynthesis, UDP => dTTP (module M00938, partly present)]
Step 1: UDP => dUDP. Reaction R02018 (nrdE, nrdF), as in step 7 of module M00053.
Step 2: dUDP <=> dUTP. Reaction R02331 (GFH32_16730), as in step 8 of module M00053.
Step 3: dUTP => dUMP. Reaction R02100. No gene is listed for this step.
Step 4: dUMP => dTMP. dUMP + 5,10-Methylenetetrahydrofolate <=> Dihydrofolate + dTMP (R02101, EC 2.1.1.45). Catalysed by thymidylate synthase: GFH32_12995.
Step 5: dTMP => dTDP. Reaction R02094. No gene is listed for this step.
Step 6: dTDP <=> dTTP. ATP + dTDP <=> ADP + dTTP (R02093, EC 2.7.4.6). Catalysed by nucleoside-diphosphate kinase: GFH32_16730.

[Further reactions]
  3-Oxopropanoate => 3-Hydroxypropanoate. 3-Hydroxypropanoate + NADP+ <=> 3-Oxopropanoate + NADPH + H+ (R09289, EC 1.1.1.-). Catalysed by 3-hydroxy acid dehydrogenase / malonic semialdehyde reductase: GFH32_04800.
  Uracil => UMP. UMP + Diphosphate <=> Uracil + 5-Phospho-alpha-D-ribose 1-diphosphate (R00966, EC 2.4.2.9). Catalysed by uracil phosphoribosyltransferase: GFH32_15420; pyrimidine operon attenuation protein / uracil phosphoribosyltransferase: pyrR (GFH32_03765), GFH32_14050.
  UMP => Uridine. UMP + H2O <=> Uridine + Orthophosphate (R00963, EC 3.1.3.5). Catalysed by 5'-nucleotidase: GFH32_06875; 5'/3'-nucleotidase: surE (GFH32_00080).
  Uridine => UMP. ATP + Uridine <=> ADP + UMP (R00964, EC 2.7.1.48). Catalysed by uridine kinase: GFH32_13270.
  Uridine => UMP. UTP + Uridine <=> UDP + UMP (R00967). Catalysed by uridine kinase: GFH32_13270.
  Uridine => UMP. GTP + Uridine <=> GDP + UMP (R00968, EC 2.7.1.48). Catalysed by uridine kinase: GFH32_13270.
  Uridine => UMP. ITP + Uridine <=> IDP + UMP (R00970). Catalysed by uridine kinase: GFH32_13270.
  Uridine <=> Uracil. Uridine + Orthophosphate <=> Uracil + alpha-D-Ribose 1-phosphate (R01876, EC 2.4.2.3). Catalysed by uridine phosphorylase: GFH32_04890.
  Uridine => UMP. dGTP + Uridine <=> dGDP + UMP (R01880). Catalysed by uridine kinase: GFH32_13270.
  Uridine => UMP. dTTP + Uridine <=> dTDP + UMP (R02097). Catalysed by uridine kinase: GFH32_13270.
  Uridine => UMP. dCTP + Uridine <=> dCDP + UMP (R02327). Catalysed by uridine kinase: GFH32_13270.
  Uridine => UMP. dUTP + Uridine <=> dUDP + UMP (R02332). Catalysed by uridine kinase: GFH32_13270.
  dUMP => Deoxyuridine. dUMP + H2O <=> Deoxyuridine + Orthophosphate (R02102, EC 3.1.3.5). Catalysed by 5'-nucleotidase: GFH32_06875; 5'/3'-nucleotidase: surE.
  Deoxyuridine => dUMP. ATP + Deoxyuridine <=> ADP + dUMP (R02099, EC 2.7.1.21). Catalysed by thymidine kinase: GFH32_04585.
  Deoxyuridine <=> Uracil. Deoxyuridine + Orthophosphate <=> Uracil + 2-Deoxy-D-ribose 1-phosphate (R02484, EC 2.4.2.3). Catalysed by uridine phosphorylase: GFH32_04890.
  dTMP => Thymidine. dTMP + H2O <=> Thymidine + Orthophosphate (R01569, EC 3.1.3.5). Catalysed by 5'-nucleotidase: GFH32_06875; 5'/3'-nucleotidase: surE.
  Thymidine => dTMP. ATP + Thymidine <=> ADP + dTMP (R01567, EC 2.7.1.21). Catalysed by thymidine kinase: GFH32_04585.
  dTTP => dTMP. dTTP + H2O <=> dTMP + Diphosphate (R11323, EC 3.6.1.-). Catalysed by nucleoside triphosphate pyrophosphatase: maf (GFH32_02920).
  UTP => UMP. UTP + H2O <=> UMP + Diphosphate (R00662, EC 3.6.1.-). Catalysed by nucleoside triphosphate pyrophosphatase: maf.
  UTP => dUTP. UTP + Formate <=> dUTP + CO2 + H2O (R11635, EC 1.1.98.6). Catalysed by ribonucleoside-triphosphate reductase (formate): GFH32_11975.
  CTP => CMP. CTP + H2O <=> CMP + Diphosphate (R00515, EC 3.6.1.-). Catalysed by nucleoside triphosphate pyrophosphatase: maf.
  Cytidine => CMP. ATP + Cytidine <=> ADP + CMP (R00513, EC 2.7.1.48). Catalysed by uridine kinase: GFH32_13270.
  CMP => Cytidine. CMP + H2O <=> Cytidine + Orthophosphate (R00511, EC 3.1.3.5). Catalysed by 5'-nucleotidase: GFH32_06875; 5'/3'-nucleotidase: surE.
  Cytidine => CMP. UTP + Cytidine <=> UDP + CMP (R00516). Catalysed by uridine kinase: GFH32_13270.
  CMP <=> CDP. ATP + CMP <=> ADP + CDP (R00512, EC 2.7.4.25). Catalysed by CMP/dCMP kinase: GFH32_09900.
  dCMP => Deoxycytidine. dCMP + H2O <=> Deoxycytidine + Orthophosphate (R01664, EC 3.1.3.5). Catalysed by 5'-nucleotidase: GFH32_06875; 5'/3'-nucleotidase: surE.
  Deoxycytidine => dCMP. ATP + Deoxycytidine <=> ADP + dCMP (R01666, EC 2.7.1.74). Catalysed by deoxyadenosine/deoxycytidine kinase: GFH32_07670.
  dCMP <=> dCDP. ATP + dCMP <=> ADP + dCDP (R01665, EC 2.7.4.25). Catalysed by CMP/dCMP kinase: GFH32_09900.
  2'-Deoxy-5-hydroxymethylcytidine-5'-diphosphate => 2'-Deoxy-5-hydroxymethylcytidine-5'-triphosphate. 2'-Deoxy-5-hydroxymethylcytidine-5'-diphosphate + ATP <=> 2'-Deoxy-5-hydroxymethylcytidine-5'-triphosphate + ADP (R00139, EC 2.7.4.6). Catalysed by nucleoside-diphosphate kinase: GFH32_16730.
  dCTP => dUTP. dCTP + H2O <=> dUTP + Ammonia (R02325, EC 3.5.4.13). Catalysed by dCTP deaminase: GFH32_17390.
  Cytidine => CMP. GTP + Cytidine <=> GDP + CMP (R00517, EC 2.7.1.48). Catalysed by uridine kinase: GFH32_13270.
  Cytidine => CMP. dATP + Cytidine <=> dADP + CMP (R01548). Catalysed by uridine kinase: GFH32_13270.
  Cytidine => CMP. dGTP + Cytidine <=> dGDP + CMP (R02091). Catalysed by uridine kinase: GFH32_13270.
  Cytidine => CMP. dCTP + Cytidine <=> dCDP + CMP (R02371). Catalysed by uridine kinase: GFH32_13270.
  Cytidine => CMP. dUTP + Cytidine <=> dUDP + CMP (R02372). Catalysed by uridine kinase: GFH32_13270.
  CTP => dCTP. CTP + Formate <=> dCTP + CO2 + H2O (R11636, EC 1.1.98.6). Catalysed by ribonucleoside-triphosphate reductase (formate): GFH32_11975.
  3'-UMP => Uridine. 3'-UMP + H2O <=> Uridine + Orthophosphate (R01877, EC 3.1.3.6). Catalysed by 5'/3'-nucleotidase: surE.
  3'-CMP => Cytidine. 3'-CMP + H2O <=> Cytidine + Orthophosphate (R02370, EC 3.1.3.6). Catalysed by 5'/3'-nucleotidase: surE.

[Compounds on the reference map, across all species]
UDP; DNA; RNA; CMP; CTP; L-Glutamine; UTP; Urea; beta-Alanine; UMP; Uracil; CDP; 5-Phospho-alpha-D-ribose 1-diphosphate; Carbamoyl phosphate; Thymine; Thymidine; 3-Oxopropanoate; dCMP; Orotate; Uridine; (S)-Dihydroorotate; dTDP; dTMP; dUMP; Cytosine; Malonate; 5,6-Dihydrouracil; N-Carbamoyl-L-aspartate; dCTP; dTTP; dUTP; Cytidine; Deoxyuridine; 2-Deoxy-D-ribose 1-phosphate; dCDP; Barbiturate; Deoxycytidine; 3',5'-Cyclic CMP; 3-Hydroxypropanoate; Orotidine 5'-phosphate; Pseudouridine 5'-phosphate; (R)-3-Amino-2-methylpropanoate; dUDP; 3'-UMP; Carbamate; Pseudouridine; Methylmalonate; 2',3'-Cyclic CMP; 2',3'-Cyclic UMP; 5-Methylcytosine; 3-Ureidopropionate; 5-Hydroxymethyldeoxycytidylate; 5-Methylbarbiturate; 3'-CMP; P1,P4-Bis(5'-uridyl) tetraphosphate; 2'-Deoxy-5-hydroxymethylcytidine-5'-diphosphate; 2'-Deoxy-5-hydroxymethylcytidine-5'-triphosphate; 3-Oxo-3-ureidopropanoate; (Z)-3-Ureidoacrylate peracid; (Z)-3-Peroxyaminoacrylate; Aminoacrylate; Ureidoacrylate; 3-Oxo-3-ureidoisobutyrate; (R)-5,6-Dihydrothymine; (R)-3-Ureidoisobutyrate; 3',5'-Cyclic UMP

[Modules complete in this genome]
  Pyrimidine ribonucleotide biosynthesis, UMP => UDP/UTP,CDP/CTP (M00052)
  Deoxyribonucleotide biosynthesis, ADP/GDP/CDP/UDP => dATP/dGTP/dCTP/dUTP (M00053)

[Related pathways]
  Pentose phosphate pathway; Arginine biosynthesis; Alanine, aspartate and glutamate metabolism; Valine, leucine and isoleucine degradation; beta-Alanine metabolism
